One subsystem of EMBL GEMs Marinospirillum insulare DSM 21763, a genome-scale metabolic model of Marinospirillum insulare DSM 21763: 21 reactions and 41 genes.
The model file names no subsystems; reactions are grouped by the subsystem or pathway that their identifiers have in BiGG, VMH, KEGG or MetaCyc, so a group may be only a fragment of its pathway.

reaction | equation | compartment | EC | gene rule | PMID
ATP synthase (four protons for one ATP) (periplasm) | ADP [cytosol] + Phosphate [cytosol] + 4 H+ [periplasm] -> ATP [cytosol] + 3 H+ [cytosol] + H2O [cytosol] | several | 3.6.3.14 | WP_027848325.1 and WP_027850550.1 and WP_027850551.1 and WP_027850552.1 and WP_027850553.1 and WP_027850554.1 and WP_027850555.1 and WP_027850556.1 | -
Cytochrome oxidase bd (ubiquinol-8: 2 protons) (periplasm) | 2 H+ [cytosol] + 0.5 O2 [cytosol] + Ubiquinol-8 [cytosol] -> H2O [cytosol] + Ubiquinone-8 [cytosol] + 2 H+ [periplasm] | several | - | WP_027851313.1 and WP_027851314.1 | -
L-Lactate dehydrogenase (ubiquinone) | L-Lactate + Ubiquinone-8 -> Pyruvate + Ubiquinol-8 | cytosol | 1.1.2.3 | WP_027851394.1 or (WP_027851965.1 and WP_027851967.1 and WP_036240405.1) | -
NADH dehydrogenase (ubiquinone-8 ) | H+ + Nicotinamide adenine dinucleotide - reduced + Ubiquinone-8 -> Nicotinamide adenine dinucleotide + Ubiquinol-8 | cytosol | - | WP_027852084.1 | -
NAD transhydrogenase | Nicotinamide adenine dinucleotide + Nicotinamide adenine dinucleotide phosphate - reduced -> Nicotinamide adenine dinucleotide - reduced + Nicotinamide adenine dinucleotide phosphate | cytosol | 1.6.1.3 | WP_027851162.1 | -
Nitrate reductase (Ubiquinol-8) | 2 H+ [cytosol] + Nitrate [cytosol] + Ubiquinol-8 [cytosol] -> H2O [cytosol] + Nitrite [cytosol] + Ubiquinone-8 [cytosol] + 2 H+ [extracellular space] | several | - | WP_027850787.1 and WP_027850788.1 and WP_027850789.1 and WP_027850790.1 | -
Nitrate reductase (Ubiquinol-8) (periplasm) | 2 H+ [cytosol] + Nitrate [cytosol] + Ubiquinol-8 [cytosol] -> H2O [cytosol] + Nitrite [cytosol] + Ubiquinone-8 [cytosol] + 2 H+ [periplasm] | several | - | WP_027850787.1 and WP_027850788.1 and WP_027850789.1 and WP_027850790.1 | -
QRr | H+ + Nicotinamide adenine dinucleotide phosphate - reduced + Ubiquinone -> Nicotinamide adenine dinucleotide phosphate + Ubiquinol | cytosol | - | WP_027851937.1 | -
Thioredoxin reductase (NADPH) | H+ + Nicotinamide adenine dinucleotide phosphate - reduced + Oxidized thioredoxin -> Nicotinamide adenine dinucleotide phosphate + Reduced thioredoxin | cytosol | 1.8.1.9 | WP_027849856.1 or WP_027850885.1 or WP_084324626.1 or (WP_027849856.1 and WP_027852051.1) or (WP_027849856.1 and WP_084324626.1) | -
CYO1b | 0.5 O2 + 2 Ferrocytochrome c C42H53FeN8O6S2 -> H2O + 2 Ferricytochrome c | cytosol | - | WP_027850600.1 and WP_027850601.1 and WP_027850602.1 and WP_084324519.1 | -
CYO1 KT | 2 H+ [cytosol] + Ubiquinol-8 [cytosol] + 2 Ferricytochrome c [cytosol] -> Ubiquinone-8 [cytosol] + 2 H+ [periplasm] + 2 Ferrocytochrome c C42H53FeN8O6S2 [cytosol] | several | - | WP_027850267.1 and WP_027850269.1 and WP_051610195.1 | -
Dimethyl sulfoxide reductase (Menaquinol 8) (periplasm) | Menaquinol 8 [cytosol] + Dimethyl sulfoxide [periplasm] -> Menaquinone 8 [cytosol] + Dimethyl sulfide [periplasm] + H2O [periplasm] | several | - | - | -
L-Lactate dehydrogenase (menaquinone) | L-Lactate + Menaquinone 8 -> Menaquinol 8 + Pyruvate | cytosol | 1.1.2.3 | WP_027851394.1 or (WP_027851965.1 and WP_027851967.1 and WP_036240405.1) | -
Nitrate reductase (Menaquinol-8) | 2 H+ [cytosol] + Menaquinol 8 [cytosol] + Nitrate [cytosol] -> H2O [cytosol] + Menaquinone 8 [cytosol] + Nitrite [cytosol] + 2 H+ [extracellular space] | several | - | WP_027850787.1 and WP_027850788.1 and WP_027850789.1 and WP_027850790.1 | -
NADH dehydrogenase (menaquinone-8 & 0 protons) | H+ + Menaquinone 8 + Nicotinamide adenine dinucleotide - reduced -> Menaquinol 8 + Nicotinamide adenine dinucleotide | cytosol | - | WP_027850848.1 | -
Nitrate reductase (Menaquinol-8) (periplasm) | 2 H+ [cytosol] + Menaquinol 8 [cytosol] + Nitrate [cytosol] -> H2O [cytosol] + Menaquinone 8 [cytosol] + Nitrite [cytosol] + 2 H+ [periplasm] | several | - | WP_027850787.1 and WP_027850788.1 and WP_027850789.1 and WP_027850790.1 | -
NADPH Quinone Reductase (Menaquinone-8) | H+ + Menaquinone 8 + Nicotinamide adenine dinucleotide phosphate - reduced -> Menaquinol 8 + Nicotinamide adenine dinucleotide phosphate | cytosol | - | WP_027850848.1 | -
Tetrathionate Dehydrogenase menaquinone 8  periplasm | Menaquinol 8 [cytosol] + Tetrathionate [periplasm] -> Menaquinone 8 [cytosol] + 2 H+ [periplasm] + 2 Thiosulfate [periplasm] | several | - | - | -
Trimethylamine N-oxide reductase (menaquinol 8) (periplasm) | Menaquinol 8 [cytosol] + H+ [periplasm] + Trimethylamine N-oxide [periplasm] -> Menaquinone 8 [cytosol] + H2O [periplasm] + Trimethylamine [periplasm] | several | - | - | -
Fumarate reductase | Fumarate + Ubiquinol-8 -> Ubiquinone-8 + Succinate | cytosol | - | WP_027850905.1 and WP_027850906.1 and WP_027850907.1 and WP_027850908.1 | -
Succinate dehydrogenase (irreversible) | Ubiquinone-8 + Succinate -> Fumarate + Ubiquinol-8 | cytosol | - | WP_027851413.1 and WP_027851414.1 and WP_027851415.1 and WP_084324576.1 | -

Genes: WP_027848325.1, WP_027850550.1, WP_027850551.1, WP_027850552.1, WP_027850553.1, WP_027850554.1, WP_027850555.1, WP_027850556.1, WP_027850600.1, WP_027850601.1, WP_027850602.1, WP_084324519.1, WP_027850267.1, WP_027850269.1, WP_051610195.1, WP_027851313.1, WP_027851314.1, WP_027850905.1, WP_027850906.1, WP_027850907.1, WP_027850908.1, WP_027851394.1, WP_027851965.1, WP_027851967.1, WP_036240405.1, WP_027850848.1, WP_027852084.1, WP_027851162.1, WP_027850787.1, WP_027850788.1, WP_027850789.1, WP_027850790.1, WP_027851937.1, WP_027851413.1, WP_027851414.1, WP_027851415.1, WP_084324576.1, WP_027849856.1, WP_027850885.1, WP_084324626.1, WP_027852051.1

Subsystem: Oxidative Phosphorylation